RNA biosynthesis > RNA polymerase II-dependent transcription > RNA polymerase-II phosphorylation/dephosphorylation
Amborella trichopoda, MapMan bin assignment (PLAZA 5.0)

Identifier: 15.3.2
Parent bin: RNA biosynthesis > RNA polymerase II-dependent transcription
Child terms with annotated genes: RNA biosynthesis > RNA polymerase II-dependent transcription > RNA polymerase-II phosphorylation/dephosphorylation > CTDK-I protein kinase complex (2); RNA biosynthesis > RNA polymerase II-dependent transcription > RNA polymerase-II phosphorylation/dephosphorylation > group-I phosphatase (2); RNA biosynthesis > RNA polymerase II-dependent transcription > RNA polymerase-II phosphorylation/dephosphorylation > group-II phosphatase (1); RNA biosynthesis > RNA polymerase II-dependent transcription > RNA polymerase-II phosphorylation/dephosphorylation > group-III phosphatase (2)

RNA biosynthesis > RNA polymerase II-dependent transcription > RNA polymerase-II phosphorylation/dephosphorylation > CTDK-I protein kinase complex (2):
ATR0733G135 ATR0763G285

RNA biosynthesis > RNA polymerase II-dependent transcription > RNA polymerase-II phosphorylation/dephosphorylation > group-I phosphatase (2):
ATR0680G135, ATR0618G329

RNA biosynthesis > RNA polymerase II-dependent transcription > RNA polymerase-II phosphorylation/dephosphorylation > group-II phosphatase (1):
- ATR0317G126

RNA biosynthesis > RNA polymerase II-dependent transcription > RNA polymerase-II phosphorylation/dephosphorylation > group-III phosphatase (2):
- ATR0693G227
- ATR0561G277
